Pathway: Alanine, aspartate and glutamate metabolism - Shewanella polaris
KEGG pathway spol00250
Organism: Shewanella polaris (Prokaryotes > Bacteria > other Gammaproteobacteria > Shewanella)
Projected from a reference pathway through KEGG orthologs, so not all of it need apply to this organism.
Class: Metabolism > Amino acid metabolism

[GABA (gamma-Aminobutyrate) shunt (module M00027, partly present)]
Step 1: L-Glutamate => 4-Aminobutanoate. Reaction R00261. No gene is listed for this step.
Step 2: 4-Aminobutanoate <=> Succinate semialdehyde. 4-Aminobutanoate + 2-Oxoglutarate <=> Succinate semialdehyde + L-Glutamate (R01648, EC 2.6.1.19). Catalysed by 4-aminobutyrate aminotransferase / (S)-3-amino-2-methylpropionate transaminase / 5-aminovalerate transaminase: gabT (FH971_04780).
Step 3: Succinate semialdehyde => Succinate. Succinate semialdehyde + NAD+ + H2O <=> Succinate + NADH + H+ (R00713, EC 1.2.1.16). Catalysed by succinate-semialdehyde dehydrogenase / glutarate-semialdehyde dehydrogenase: gabD (FH971_04775), FH971_05760, FH971_09925. Alternatively: Succinate semialdehyde + NADP+ + H2O <=> Succinate + NADPH + H+ (R00714, EC 1.2.1.16, 1.2.1.79). Catalysed by succinate-semialdehyde dehydrogenase / glutarate-semialdehyde dehydrogenase: gabD, FH971_05760, FH971_09925.

[Further reactions]
  L-Glutamate <=> Ammonia + 2-Oxoglutarate. L-Glutamate + NAD+ + H2O <=> 2-Oxoglutarate + Ammonia + NADH + H+ (R00243, EC 1.4.1.2). Catalysed by glutamate dehydrogenase: FH971_11140.
  L-Glutamate <=> Ammonia + 2-Oxoglutarate. L-Glutamate + NADP+ + H2O <=> 2-Oxoglutarate + Ammonia + NADPH + H+ (R00248, EC 1.4.1.13). Catalysed by glutamate synthase (NADPH) large chain: gltB (FH971_05025); glutamate synthase (NADPH) small chain: FH971_05020.
  L-Glutamine + 2-Oxoglutarate => L-Glutamate. 2 L-Glutamate + NADP+ <=> L-Glutamine + 2-Oxoglutarate + NADPH + H+ (R00114, EC 1.4.1.13). Catalysed by glutamate synthase (NADPH) large chain: gltB; glutamate synthase (NADPH) small chain: FH971_05020.
  L-Glutamate => L-Glutamine. ATP + L-Glutamate + Ammonia <=> ADP + Orthophosphate + L-Glutamine (R00253, EC 6.3.1.2). Catalysed by glutamine synthetase: FH971_01465, FH971_04740.
  L-Glutamine => Ammonia + L-Glutamate. L-Glutamine + H2O <=> L-Glutamate + Ammonia (R00256, EC 3.5.1.2, 6.3.5.5). Catalysed by glutaminase: glsB (FH971_05455); carbamoyl-phosphate synthase large subunit: carB (FH971_15175); carbamoyl-phosphate synthase small subunit: carA (FH971_15180).
  L-Glutamine => Carbamoyl phosphate. 2 ATP + L-Glutamine + HCO3- + H2O <=> 2 ADP + Orthophosphate + L-Glutamate + Carbamoyl phosphate (R00575, EC 6.3.5.5). Catalysed by carbamoyl-phosphate synthase large subunit: carB; carbamoyl-phosphate synthase small subunit: carA.
  L-Glutamine => D-Glucosamine 6-phosphate. L-Glutamine + D-Fructose 6-phosphate <=> L-Glutamate + D-Glucosamine 6-phosphate (R00768, EC 2.6.1.16). Catalysed by glutamine---fructose-6-phosphate transaminase (isomerizing): glmS (FH971_20225).
  L-Glutamine => 5-Phosphoribosylamine. 5-Phosphoribosylamine + Diphosphate + L-Glutamate <=> L-Glutamine + 5-Phospho-alpha-D-ribose 1-diphosphate + H2O (R01072, EC 2.4.2.14). Catalysed by amidophosphoribosyltransferase: purF (FH971_12660).
  (S)-1-Pyrroline-5-carboxylate <=> L-Glutamate. (S)-1-Pyrroline-5-carboxylate + NAD+ + 2 H2O <=> L-Glutamate + NADH + H+ (R00707, EC 1.2.1.88). Catalysed by RHH-type transcriptional regulator, proline utilization regulon repressor / proline dehydrogenase / delta 1-pyrroline-5-carboxylate dehydrogenase: putA (FH971_02770), putA (FH971_10035).
  (S)-1-Pyrroline-5-carboxylate <=> L-Glutamate. (S)-1-Pyrroline-5-carboxylate + NADP+ + 2 H2O <=> L-Glutamate + NADPH + H+ (R00708, EC 1.2.1.88). Catalysed by RHH-type transcriptional regulator, proline utilization regulon repressor / proline dehydrogenase / delta 1-pyrroline-5-carboxylate dehydrogenase: putA.
  L-Alanine <=> Pyruvate. L-Alanine + 2-Oxoglutarate <=> Pyruvate + L-Glutamate (R00258, EC 2.6.1.2). Catalysed by alanine-synthesizing transaminase: FH971_10435.
  Pyruvate => L-Alanine. L-Alanine + NAD+ + H2O <=> Pyruvate + Ammonia + NADH + H+ (R00396, EC 1.4.1.1). Catalysed by alanine dehydrogenase: ald (FH971_08835).
  L-Alanine => Pyruvate. L-Alanine + Glyoxylate <=> Pyruvate + Glycine (R00369, EC 2.6.1.44). Catalysed by alanine-glyoxylate transaminase / serine-glyoxylate transaminase / serine-pyruvate transaminase: FH971_02005.
  L-Aspartate <=> Oxaloacetate. L-Aspartate + 2-Oxoglutarate <=> Oxaloacetate + L-Glutamate (R00355, EC 2.6.1.1). Catalysed by aspartate aminotransferase: FH971_09325.
  L-Aspartate => Oxaloacetate. L-Aspartate + H2O + Oxygen <=> Oxaloacetate + Ammonia + Hydrogen peroxide (R00357, EC 1.4.3.16). Catalysed by L-aspartate oxidase: nadB (FH971_05100).
  L-Asparagine => L-Aspartate. L-Asparagine + H2O <=> L-Aspartate + Ammonia (R00485, EC 3.5.1.1). Catalysed by L-asparaginase: ansA (FH971_09210).
  L-Aspartate <=> L-Asparagine. ATP + L-Aspartate + L-Glutamine + H2O <=> AMP + Diphosphate + L-Asparagine + L-Glutamate (R00578, EC 6.3.5.4). Catalysed by asparagine synthase (glutamine-hydrolysing): FH971_08140.
  L-Aspartate => N6-(1,2-Dicarboxyethyl)-AMP. GTP + IMP + L-Aspartate <=> GDP + Orthophosphate + N6-(1,2-Dicarboxyethyl)-AMP (R01135, EC 6.3.4.4). Catalysed by adenylosuccinate synthase: FH971_17415.
  N6-(1,2-Dicarboxyethyl)-AMP => Fumarate. N6-(1,2-Dicarboxyethyl)-AMP <=> Fumarate + AMP (R01083, EC 4.3.2.2). Catalysed by adenylosuccinate lyase: purB (FH971_11350).
  L-Aspartate => N-Carbamoyl-L-aspartate. Carbamoyl phosphate + L-Aspartate <=> Orthophosphate + N-Carbamoyl-L-aspartate (R01397, EC 2.1.3.2). Catalysed by aspartate carbamoyltransferase catalytic subunit: FH971_04885.
  L-Aspartate => N-(L-Arginino)succinate. ATP + L-Citrulline + L-Aspartate <=> AMP + Diphosphate + N-(L-Arginino)succinate (R01954, EC 6.3.4.5). Catalysed by argininosuccinate synthase: FH971_00845.
